# Izumo2
Organism: Rattus norvegicus (translated from human by orthology)
Identifier: M0R6I5

Regulation collected from pathway and interaction resources:
1. A6J4J4 acts on Izumo2 [SPIKE; PMID 17525332]